Antifolate resistance - Camelus dromedarius (Arabian camel)
KEGG pathway cdk01523
Organism: Camelus dromedarius (Arabian camel) (Eukaryotes > Animals > Mammals > Artiodactyla)
The steps and any description are KEGG's general ones. This genome's genes are matched to them by orthology.
Class: Human Diseases > Drug resistance: antineoplastic

Since the 1940s, antifolates have played a pivotal role in drug treatment of malignant, microbial, parasitic and chronic inflammatory diseases. The molecular basis of the anti-proliferative activity of antifolates relies on inhibition of key enzymes in folate metabolism, which results in disruption of purine and thymidylate biosynthesis, inhibition of DNA replication and cell death. The anti-inflammatory properties of antifolate have been most strongly related to its ability to block the release of pro-inflammatory cytokines such as tumour necrosis factor (TNF)-alpha or interleukin (IL)-1beta. Cells may develop resistance to an antifolate drug by virtue of impaired drug transport into cells, augmented drug export, impaired activation of antifolates through polyglutamylation, augmented hydrolysis of antifolate polyglutamates, increased expression and mutation of target enzymes, and the augmentation of cellular tetrahydrofolate-cofactor pools in cells.

## Interactions and regulation (reference wiring, genes placed by orthology)
BGC 945 inhibits TYMS.
Plevitrexed (INN) inhibits TYMS.
Talotrexin ammonium (USAN) inhibits DHFR.
Trimetrexate (USAN/INN) inhibits DHFR.
CHUK/IKBKB/IKBKG indirectly activates NFKB1/RELA.
NFKB1/RELA induces expression of TNF, IL1B and IL6.

## Genes
DHFR (105084839): dihydrofolate reductase isoform X2 [K00287; EC 1.5.1.3]
MTR (105088821): methionine synthase isoform X1 [K00548; EC 2.1.1.13]
TYMS (105086192): thymidylate synthase [K00560; EC 2.1.1.45]
SHMT2 (105098309): serine hydroxymethyltransferase, mitochondrial isoform X1 [K00600; EC 2.1.2.1]
SHMT1 (105100567): serine hydroxymethyltransferase, cytosolic isoform X1 [K00600; EC 2.1.2.1]
ATIC (105086607): bifunctional purine biosynthesis protein PURH [K00602; EC 2.1.2.3, 3.5.4.10]
GGH (105094475): gamma-glutamyl hydrolase [K01307; EC 3.4.19.9]
FPGS (105092597): folylpolyglutamate synthase, mitochondrial isoform X1 [K01930; EC 6.3.2.17]
NFKB1 (105089560): nuclear factor NF-kappa-B p105 subunit isoform X1 [K02580]
TNF (105087473): tumor necrosis factor [K03156]
CHUK (105084316): inhibitor of nuclear factor kappa-B kinase subunit alpha isoform X1 [K04467; EC 2.7.11.10]
IL1B (105093155): interleukin-1 beta [K04519]
RELA (105102595): transcription factor p65 isoform X1 [K04735]
IL6 (105095065): interleukin-6 [K05405]
ABCC1 (105091152): multidrug resistance-associated protein 1 isoform X2 [K05665; EC 7.6.2.3]
ABCC2 (105084309): ATP-binding cassette, subfamily C (CFTR/MRP), member 2 [K05666]
ABCC3 (105097731): ATP-binding cassette, subfamily C (CFTR/MRP), member 3 [K05667]
ABCC5 (105086002): ATP-binding cassette, subfamily C (CFTR/MRP), member 5 [K05668]
ABCC4 (105089214): multidrug resistance-associated protein 4 isoform X1 [K05673]
ABCG2 (105091571): ATP-binding cassette sub-family G member 2 isoform X1 [K05681]
IKBKB (105086448): inhibitor of nuclear factor kappa-B kinase subunit beta [K07209; EC 2.7.11.10]
IKBKG (105106603): NF-kappa-B essential modulator isoform X1 [K07210]
GART (105089861): trifunctional purine biosynthetic protein adenosine-3 isoform X1 [K11787; EC 6.3.4.13, 2.1.2.2, 6.3.3.1]
105096710: folate receptor alpha [K13649]
FOLR1 (105096725): folate receptor beta isoform X3 [K13649]
SLC19A1 (105101521): solute carrier family 19 (folate transporter), member 1 [K14609]
SLC46A1 (105088188): MFS transporter, PCFT/HCP family, solute carrier family 46 (folate transporter), member 1 [K14613]
MTHFR (105107034): methylenetetrahydrofolate reductase isoform X1 [K25004; EC 1.5.1.53]
